Organism: Oryza sativa ssp. japonica
Source: MapMan bin assignment (PLAZA 5.0)

Ligase forming carbon-oxygen bond (4):
LOC4335708, LOC136355418, LOC4332758, LOC9272228

Ligase forming carbon-sulfur bond (5):
- LOC4340187 (long chain acyl-CoA synthetase 4)
- LOC4337714 (long chain acyl-CoA synthetase 1)
- LOC4324393 (long chain acyl-CoA synthetase 4)
- LOC4324180 (long chain acyl-CoA synthetase 4)
- LOC4350728 (probable CoA ligase CCL6)

Ligase forming carbon-nitrogen bond (1):
- Os11g0303050

Ligase forming phosphoric ester bond (1):
- LOC4324149 (DNA ligase 6)

MapMan bin: Enzyme classification > EC_6 ligases
Identifier: 50.6
Parent bin: Enzyme classification
Child terms with annotated genes: Enzyme classification > EC_6 ligases > EC_6.1 ligase forming carbon-oxygen bond (4); Enzyme classification > EC_6 ligases > EC_6.2 ligase forming carbon-sulfur bond (5); Enzyme classification > EC_6 ligases > EC_6.3 ligase forming carbon-nitrogen bond (1); Enzyme classification > EC_6 ligases > EC_6.5 ligase forming phosphoric ester bond (1)
